Organism: Mucilaginibacter robiniae. Proteins placed by automatic annotation (unreviewed entries).

Sub-pathway: CDP-diacylglycerol from sn-glycerol 3-phosphate
Step 3 of 3: phosphatidate cytidylyltransferase (EC 2.7.7.41). Genes: HH214_10935 (A0A7L5E3T5)
  a 1,2-diacyl-sn-glycero-3-phosphate + CTP + H(+) = a CDP-1,2-diacyl-sn-glycerol + diphosphate [RHEA:16229]

Pathway: CDP-diacylglycerol biosynthesis (phospholipid metabolism) in Mucilaginibacter robiniae.
